A KEGG organism pathway
Organism: Alteromonas pelagimontana (Prokaryotes > Bacteria > other Gammaproteobacteria > Alteromonas)
Derived from the reference map by orthology, which does not show that the pathway is active here.

Reaction sequence 1:
1. L-Aspartate => 4-Phospho-L-aspartate. ATP + L-Aspartate <=> ADP + 4-Phospho-L-aspartate (R00480, EC 2.7.2.4). Catalysed by aspartate kinase: lysC (CA267_005560); bifunctional aspartokinase / homoserine dehydrogenase 1: thrA (CA267_004400).
2. 4-Phospho-L-aspartate => L-Aspartate 4-semialdehyde. L-Aspartate 4-semialdehyde + Orthophosphate + NADP+ <=> 4-Phospho-L-aspartate + NADPH + H+ (R02291, EC 1.2.1.11). Catalysed by aspartate-semialdehyde dehydrogenase: CA267_016460.
3. L-Aspartate 4-semialdehyde <=> L-Homoserine. L-Homoserine + NAD+ <=> L-Aspartate 4-semialdehyde + NADH + H+ (R01773, EC 1.1.1.3). Catalysed by bifunctional aspartokinase / homoserine dehydrogenase 1: thrA. Alternatively: L-Homoserine + NADP+ <=> L-Aspartate 4-semialdehyde + NADPH + H+ (R01775, EC 1.1.1.3). Catalysed by bifunctional aspartokinase / homoserine dehydrogenase 1: thrA.
4. L-Homoserine => O-Phospho-L-homoserine. ATP + L-Homoserine <=> ADP + O-Phospho-L-homoserine (R01771, EC 2.7.1.39). Catalysed by homoserine kinase: thrB (CA267_004395).
5. O-Phospho-L-homoserine => L-Threonine. O-Phospho-L-homoserine + H2O <=> L-Threonine + Orthophosphate (R01466, EC 4.2.3.1). Catalysed by threonine synthase: thrC (CA267_004390).

Reaction sequence 2:
1. 3-Phospho-D-glycerate <=> 3-Phosphonooxypyruvate. 3-Phospho-D-glycerate + NAD+ <=> 3-Phosphonooxypyruvate + NADH + H+ (R01513, EC 1.1.1.95). Catalysed by D-3-phosphoglycerate dehydrogenase / 2-oxoglutarate reductase: serA (CA267_003955).
2. 3-Phosphonooxypyruvate <=> O-Phospho-L-serine. O-Phospho-L-serine + 2-Oxoglutarate <=> 3-Phosphonooxypyruvate + L-Glutamate (R04173, EC 2.6.1.52). Catalysed by phosphoserine aminotransferase: serC (CA267_000345).
3. O-Phospho-L-serine => L-Serine. O-Phospho-L-serine + H2O <=> L-Serine + Orthophosphate (R00582, EC 3.1.3.3). Catalysed by phosphoserine phosphatase: serB (CA267_015765).

Reaction sequence 3:
1. Glycine + Lipoylprotein <=> [Protein]-S8-aminomethyldihydrolipoyllysine + CO2 (R03425, EC 1.4.4.2). Catalysed by glycine cleavage system P protein (glycine dehydrogenase): gcvP (CA267_003860).
2. [Protein]-S8-aminomethyldihydrolipoyllysine + Tetrahydrofolate <=> Dihydrolipoylprotein + 5,10-Methylenetetrahydrofolate + Ammonia (R04125, EC 2.1.2.10). Catalysed by glycine cleavage system T protein (aminomethyltransferase): gcvT (CA267_003870).
3. Dihydrolipoylprotein => Lipoylprotein. Dihydrolipoylprotein + NAD+ <=> Lipoylprotein + NADH + H+ (R03815, EC 1.8.1.4). Catalysed by dihydrolipoyl dehydrogenase: lpdA (CA267_004000).
4. From the substrate of step 2: Glycine + Tetrahydrofolate => Ammonia + 5,10-Methylenetetrahydrofolate. Glycine + Tetrahydrofolate + NAD+ <=> 5,10-Methylenetetrahydrofolate + Ammonia + CO2 + NADH + H+ (R01221, EC 1.4.1.27). Catalysed by glycine cleavage system P protein (glycine dehydrogenase): gcvP; dihydrolipoyl dehydrogenase: lpdA; glycine cleavage system T protein (aminomethyltransferase): gcvT; glycine cleavage system H protein: gcvH (CA267_003865).

Further reactions:
- Glycine <=> L-Serine. 5,10-Methylenetetrahydrofolate + Glycine + H2O <=> Tetrahydrofolate + L-Serine (R00945, EC 2.1.2.1). Catalysed by glycine hydroxymethyltransferase: CA267_015795.
- L-Serine => Pyruvate. L-Serine <=> Pyruvate + Ammonia (R00220, EC 4.3.1.17, 4.3.1.19). Catalysed by L-serine dehydratase: CA267_018390; threonine dehydratase: ilvA (CA267_008870), CA267_012805.
- Glycine <=> L-2-Amino-3-oxobutanoic acid. Acetyl-CoA + Glycine <=> CoA + L-2-Amino-3-oxobutanoic acid (R00371, EC 2.3.1.29). Catalysed by glycine C-acetyltransferase: kbl (CA267_009730).
- L-Threonine => 2-Oxobutanoate. L-Threonine <=> 2-Oxobutanoate + Ammonia (R00996, EC 4.3.1.19). Catalysed by threonine dehydratase: ilvA, CA267_012805.
- L-Threonine => L-2-Amino-3-oxobutanoic acid. L-Threonine + NAD+ <=> L-2-Amino-3-oxobutanoic acid + NADH + H+ (R01465, EC 1.1.1.103). Catalysed by threonine 3-dehydrogenase: tdh (CA267_009735).
- L-Serine => Phosphatidylserine. CDP-diacylglycerol + L-Serine <=> CMP + Phosphatidylserine (R01800, EC 2.7.8.8). Catalysed by CDP-diacylglycerol---serine O-phosphatidyltransferase: pssA (CA267_015910).
- L-Serine => L-Tryptophan. L-Serine + Indoleglycerol phosphate <=> L-Tryptophan + D-Glyceraldehyde 3-phosphate + H2O (R02722, EC 4.2.1.20). Catalysed by tryptophan synthase alpha chain: trpA (CA267_002605); tryptophan synthase beta chain: trpB (CA267_002600).
- D-Glycerate <=> Hydroxypyruvate. D-Glycerate + NAD+ <=> Hydroxypyruvate + NADH + H+ (R01388, EC 1.1.1.29). Catalysed by glycerate dehydrogenase: CA267_008940.
- D-Glycerate => 3-Phospho-D-glycerate. ATP + D-Glycerate <=> ADP + 3-Phospho-D-glycerate (R01514, EC 2.7.1.31). Catalysed by D-glycerate 3-kinase: CA267_000525.
- 2-Phospho-D-glycerate <=> 3-Phospho-D-glycerate (R01518, EC 5.4.2.11). Catalysed by 2,3-bisphosphoglycerate-dependent phosphoglycerate mutase: gpmA (CA267_007840).

Compounds on the reference map, across all species:
CO2; Ammonia; Pyruvate; Glycine; Glyoxylate; L-Aspartate; L-Serine; L-Tryptophan; L-Cysteine; Tetrahydrofolate; 2-Oxobutanoate; Choline; 5,10-Methylenetetrahydrofolate; Hydroxypyruvate; L-Threonine; 3-Phospho-D-glycerate; Sarcosine; D-Glycerate; L-Homoserine; Creatine; 5-Aminolevulinate; L-Aspartate 4-semialdehyde; Methylglyoxal; Betaine aldehyde; Guanidinoacetate; 2-Phospho-D-glycerate; Betaine; D-Serine; 1,3-Diaminopropane; O-Phospho-L-serine; N,N-Dimethylglycine; O-Phospho-L-homoserine; [Protein]-S8-aminomethyldihydrolipoyllysine; Aminoacetone; Lipoylprotein; L-Cystathionine; Phosphatidylserine; Dihydrolipoylprotein; 4-Phospho-L-aspartate; (R)-1-Aminopropan-2-ol; 3-Phosphonooxypyruvate; L-2,4-Diaminobutanoate; L-2-Amino-3-oxobutanoic acid; L-Allothreonine; Ectoine; N(gamma)-Acetyldiaminobutyrate; 5-Hydroxyectoine; N(alpha)-Acetyl-L-2,4-diaminobutyrate; (2S,3S)-2-Acetamido-3-hydroxy-4-aminobutyrate; 4-Amino-L-allothreonine

Name of this pathway: Glycine, serine and threonine metabolism - Alteromonas pelagimontana
KEGG pathway apel00260
Class: Metabolism > Amino acid metabolism

Serine is derived from 3-phospho-D-glycerate, an intermediate of glycolysis, and glycine is derived from serine. Threonine is an essential amino acid, which animals cannot synthesize. In bacteria and plants, threonine is derived from aspartate.

Modules complete in this genome:
- Serine biosynthesis, glycerate-3P => serine (M00020)
- Threonine biosynthesis, aspartate => homoserine => threonine (M00018)
- Glycine cleavage system (M00621)

Related pathways:
- Glycolysis / Gluconeogenesis; Citrate cycle (TCA cycle); Purine metabolism; Alanine, aspartate and glutamate metabolism; Cysteine and methionine metabolism; Valine, leucine and isoleucine biosynthesis; Lysine biosynthesis; Arginine and proline metabolism; Cyanoamino acid metabolism; D-Amino acid metabolism; Glycerophospholipid metabolism; Sphingolipid metabolism; Pyruvate metabolism; Glyoxylate and dicarboxylate metabolism; Propanoate metabolism; Methane metabolism; Porphyrin metabolism; Sulfur metabolism
